Purine metabolism - Aerococcus sanguinicola
KEGG pathway asan00230
Organism: Aerococcus sanguinicola (Prokaryotes > Bacteria > Bacilli > Aerococcus)
Projected from a reference pathway through KEGG orthologs, so not all of it need apply to this organism.
Class: Metabolism > Nucleotide metabolism

## De novo purine biosynthesis, PRPP + glutamine => IMP (module M00048, complete in this genome)
Step 1: 5-Phospho-alpha-D-ribose 1-diphosphate + L-Glutamine => 5-Phosphoribosylamine. 5-Phosphoribosylamine + Diphosphate + L-Glutamate <=> L-Glutamine + 5-Phospho-alpha-D-ribose 1-diphosphate + H2O (R01072, EC 2.4.2.14). Catalysed by amidophosphoribosyltransferase: AWM72_03920.
Step 2: 5-Phosphoribosylamine => 5'-Phosphoribosylglycinamide. ATP + 5-Phosphoribosylamine + Glycine <=> ADP + Orthophosphate + 5'-Phosphoribosylglycinamide (R04144, EC 6.3.4.13). Catalysed by phosphoribosylamine---glycine ligase: AWM72_03900.
Step 3: 5'-Phosphoribosylglycinamide => 5'-Phosphoribosyl-N-formylglycinamide. 10-Formyltetrahydrofolate + 5'-Phosphoribosylglycinamide <=> Tetrahydrofolate + 5'-Phosphoribosyl-N-formylglycinamide (R04325, EC 2.1.2.2). Catalysed by phosphoribosylglycinamide formyltransferase 1: AWM72_03910.
Step 4: 5'-Phosphoribosyl-N-formylglycinamide => 2-(Formamido)-N1-(5'-phosphoribosyl)acetamidine. ATP + 5'-Phosphoribosyl-N-formylglycinamide + L-Glutamine + H2O <=> ADP + Orthophosphate + 2-(Formamido)-N1-(5'-phosphoribosyl)acetamidine + L-Glutamate (R04463, EC 6.3.5.3). Catalysed by phosphoribosylformylglycinamidine synthase subunit PurS: AWM72_03935; phosphoribosylformylglycinamidine synthase subunit PurQ / glutaminase: AWM72_03930; phosphoribosylformylglycinamidine synthase subunit PurL: AWM72_03925.
Step 5: 2-(Formamido)-N1-(5'-phosphoribosyl)acetamidine => Aminoimidazole ribotide. ATP + 2-(Formamido)-N1-(5'-phosphoribosyl)acetamidine <=> ADP + Orthophosphate + Aminoimidazole ribotide (R04208, EC 6.3.3.1). Catalysed by phosphoribosylformylglycinamidine cyclo-ligase: AWM72_03915.
Step 6: Aminoimidazole ribotide => 5-Carboxyamino-1-(5-phospho-D-ribosyl)imidazole. ATP + Aminoimidazole ribotide + HCO3- <=> ADP + Orthophosphate + 5-Carboxyamino-1-(5-phospho-D-ribosyl)imidazole (R07404, EC 6.3.4.18). Catalysed by 5-(carboxyamino)imidazole ribonucleotide synthase: AWM72_03945.
Step 7: 5-Carboxyamino-1-(5-phospho-D-ribosyl)imidazole <=> 1-(5-Phospho-D-ribosyl)-5-amino-4-imidazolecarboxylate (R07405, EC 5.4.99.18). Catalysed by 5-(carboxyamino)imidazole ribonucleotide mutase: AWM72_03950.
Step 8: 1-(5-Phospho-D-ribosyl)-5-amino-4-imidazolecarboxylate <=> 1-(5'-Phosphoribosyl)-5-amino-4-(N-succinocarboxamide)-imidazole. ATP + 1-(5-Phospho-D-ribosyl)-5-amino-4-imidazolecarboxylate + L-Aspartate <=> ADP + Orthophosphate + 1-(5'-Phosphoribosyl)-5-amino-4-(N-succinocarboxamide)-imidazole (R04591, EC 6.3.2.6). Catalysed by phosphoribosylaminoimidazole-succinocarboxamide synthase: AWM72_03940.
Step 9: 1-(5'-Phosphoribosyl)-5-amino-4-(N-succinocarboxamide)-imidazole <=> 1-(5'-Phosphoribosyl)-5-amino-4-imidazolecarboxamide. 1-(5'-Phosphoribosyl)-5-amino-4-(N-succinocarboxamide)-imidazole <=> Fumarate + 1-(5'-Phosphoribosyl)-5-amino-4-imidazolecarboxamide (R04559, EC 4.3.2.2). Catalysed by adenylosuccinate lyase: AWM72_03895, AWM72_03960.
Step 10: 1-(5'-Phosphoribosyl)-5-amino-4-imidazolecarboxamide => 1-(5'-Phosphoribosyl)-5-formamido-4-imidazolecarboxamide. 10-Formyltetrahydrofolate + 1-(5'-Phosphoribosyl)-5-amino-4-imidazolecarboxamide <=> Tetrahydrofolate + 1-(5'-Phosphoribosyl)-5-formamido-4-imidazolecarboxamide (R04560, EC 2.1.2.3). Catalysed by phosphoribosylaminoimidazolecarboxamide formyltransferase / IMP cyclohydrolase: purH (AWM72_03905).
Step 11: 1-(5'-Phosphoribosyl)-5-formamido-4-imidazolecarboxamide <=> IMP. IMP + H2O <=> 1-(5'-Phosphoribosyl)-5-formamido-4-imidazolecarboxamide (R01127, EC 3.5.4.10). Catalysed by phosphoribosylaminoimidazolecarboxamide formyltransferase / IMP cyclohydrolase: purH.

## Guanine ribonucleotide biosynthesis, IMP => GDP,GTP (module M00050, partly present)
Step 1: IMP => Xanthosine 5'-phosphate. IMP + NAD+ + H2O <=> Xanthosine 5'-phosphate + NADH + H+ (R01130, EC 1.1.1.205). Catalysed by IMP dehydrogenase: AWM72_04270.
Step 2: Xanthosine 5'-phosphate => GMP. ATP + Xanthosine 5'-phosphate + Ammonia <=> AMP + Diphosphate + GMP (R01230, EC 6.3.5.2). Catalysed by GMP synthase (glutamine-hydrolysing): AWM72_07665. Alternatively: ATP + Xanthosine 5'-phosphate + L-Glutamine + H2O <=> AMP + Diphosphate + GMP + L-Glutamate (R01231, EC 6.3.5.2). Catalysed by GMP synthase (glutamine-hydrolysing): AWM72_07665.
Step 3: GMP <=> GDP. ATP + GMP <=> ADP + GDP (R00332, EC 2.7.4.8). Catalysed by guanylate kinase: AWM72_01865.
Step 4: GDP <=> GTP. Reaction R00330. No gene is listed for this step.

## Adenine ribonucleotide degradation, AMP => Urate (module M00958, partly present)
Step 1: AMP => IMP. Reaction R00181. No gene is listed for this step.
Step 2: IMP => Inosine. IMP + H2O <=> Inosine + Orthophosphate (R01126, EC 3.1.3.5). Catalysed by 2',3'-cyclic-nucleotide 2'-phosphodiesterase / 3'-nucleotidase / 5'-nucleotidase: AWM72_03730.
Step 3: From the substrate of step 1: AMP => Adenosine. AMP + H2O <=> Adenosine + Orthophosphate (R00183, EC 3.1.3.5). Catalysed by 2',3'-cyclic-nucleotide 2'-phosphodiesterase / 3'-nucleotidase / 5'-nucleotidase: AWM72_03730.
Step 4: Adenosine => Inosine. Adenosine + H2O <=> Inosine + Ammonia (R01560, EC 3.5.4.4). Catalysed by purine-nucleoside/S-methyl-5'-thioadenosine phosphorylase / adenosine deaminase: AWM72_03770.
Step 5: Inosine <=> Hypoxanthine. Inosine + Orthophosphate <=> Hypoxanthine + alpha-D-Ribose 1-phosphate (R01863, EC 2.4.2.1). Catalysed by purine-nucleoside/S-methyl-5'-thioadenosine phosphorylase / adenosine deaminase: AWM72_03770.
Step 6: Hypoxanthine => Xanthine. Reaction R01768 or R01769. No gene is listed for this step.
Step 7: Xanthine => Urate. Reaction R02103 or R02107. No gene is listed for this step.

## Adenine ribonucleotide biosynthesis, IMP => ADP,ATP (module M00049, partly present)
Step 1: IMP => N6-(1,2-Dicarboxyethyl)-AMP. GTP + IMP + L-Aspartate <=> GDP + Orthophosphate + N6-(1,2-Dicarboxyethyl)-AMP (R01135, EC 6.3.4.4). Catalysed by adenylosuccinate synthase: AWM72_04040.
Step 2: N6-(1,2-Dicarboxyethyl)-AMP => AMP. N6-(1,2-Dicarboxyethyl)-AMP <=> Fumarate + AMP (R01083, EC 4.3.2.2). Catalysed by adenylosuccinate lyase: AWM72_03895, AWM72_03960.
Step 3: AMP <=> ADP. ATP + AMP <=> 2 ADP (R00127, EC 2.7.4.3). Catalysed by adenylate kinase: AWM72_03090.
Step 4: ADP <=> ATP. Reaction R00331. No gene is listed for this step.

## Guanine ribonucleotide degradation, GMP => Urate (module M00959, partly present)
Step 1: GMP => Guanosine. GMP + H2O <=> Guanosine + Orthophosphate (R01227, EC 3.1.3.5). Catalysed by 2',3'-cyclic-nucleotide 2'-phosphodiesterase / 3'-nucleotidase / 5'-nucleotidase: AWM72_03730.
Step 2: Guanosine <=> Guanine. Guanosine + Orthophosphate <=> Guanine + alpha-D-Ribose 1-phosphate (R02147, EC 2.4.2.1). Catalysed by purine-nucleoside/S-methyl-5'-thioadenosine phosphorylase / adenosine deaminase: AWM72_03770.
Step 3: Guanine => Xanthine. Reaction R01676. No gene is listed for this step.
Step 4: Xanthine => Urate. Reaction R02103 or R02107. No gene is listed for this step.

## Further reactions
* D-Ribose 5-phosphate => 5-Phospho-alpha-D-ribose 1-diphosphate. ATP + D-Ribose 5-phosphate <=> AMP + 5-Phospho-alpha-D-ribose 1-diphosphate (R01049, EC 2.7.6.1). Catalysed by ribose-phosphate pyrophosphokinase: AWM72_03345.
* 1-(5'-Phosphoribosyl)-5-amino-4-imidazolecarboxamide <=> 5-Amino-4-imidazolecarboxyamide. 1-(5'-Phosphoribosyl)-5-amino-4-imidazolecarboxamide + Diphosphate <=> 5-Amino-4-imidazolecarboxyamide + 5-Phospho-alpha-D-ribose 1-diphosphate (R04378, EC 2.4.2.7). Catalysed by adenine phosphoribosyltransferase: AWM72_08675.
* Hypoxanthine => IMP. IMP + Diphosphate <=> Hypoxanthine + 5-Phospho-alpha-D-ribose 1-diphosphate (R01132, EC 2.4.2.8). Catalysed by hypoxanthine phosphoribosyltransferase: AWM72_01630, AWM72_03295.
* dAMP <=> dADP. ATP + dAMP <=> ADP + dADP (R01547, EC 2.7.4.3). Catalysed by adenylate kinase: AWM72_03090.
* dAMP <=> Deoxyadenosine. dAMP + H2O <=> Deoxyadenosine + Orthophosphate (R02088, EC 3.1.3.5). Catalysed by 2',3'-cyclic-nucleotide 2'-phosphodiesterase / 3'-nucleotidase / 5'-nucleotidase: AWM72_03730.
* AMP <=> Adenine. AMP + Diphosphate <=> Adenine + 5-Phospho-alpha-D-ribose 1-diphosphate (R00190, EC 2.4.2.7). Catalysed by adenine phosphoribosyltransferase: AWM72_08675.
* Adenosine <=> Adenine. Adenosine + Orthophosphate <=> Adenine + alpha-D-Ribose 1-phosphate (R01561, EC 2.4.2.1). Catalysed by purine-nucleoside/S-methyl-5'-thioadenosine phosphorylase / adenosine deaminase: AWM72_03770.
* Xanthine => Xanthosine 5'-phosphate. Xanthosine 5'-phosphate + Diphosphate <=> Xanthine + 5-Phospho-alpha-D-ribose 1-diphosphate (R02142, EC 2.4.2.22, 2.4.2.8). Catalysed by hypoxanthine phosphoribosyltransferase: AWM72_01630, AWM72_03295; xanthine phosphoribosyltransferase: AWM72_06710.
* Xanthosine 5'-phosphate => Xanthosine. Xanthosine 5'-phosphate + H2O <=> Xanthosine + Orthophosphate (R02719, EC 3.1.3.5). Catalysed by 2',3'-cyclic-nucleotide 2'-phosphodiesterase / 3'-nucleotidase / 5'-nucleotidase: AWM72_03730.
* Carbamoyl phosphate => HCO3- + Ammonia. ATP + Ammonia + HCO3- <=> ADP + Carbamoyl phosphate + H2O (R00150, EC 2.7.2.2). Catalysed by carbamate kinase: AWM72_00255.
* ADP => dADP. dADP + Thioredoxin disulfide + H2O <=> Thioredoxin + ADP (R02017, EC 1.17.4.1). Catalysed by ribonucleoside-diphosphate reductase alpha chain: AWM72_08575; ribonucleoside-diphosphate reductase beta chain: AWM72_08570.
* GMP => IMP. IMP + Ammonia + NADP+ <=> GMP + NADPH + H+ (R01134, EC 1.7.1.7). Catalysed by GMP reductase: AWM72_05840.
* Guanine => GMP. GMP + Diphosphate <=> Guanine + 5-Phospho-alpha-D-ribose 1-diphosphate (R01229, EC 2.4.2.22, 2.4.2.8). Catalysed by hypoxanthine phosphoribosyltransferase: AWM72_01630, AWM72_03295; xanthine phosphoribosyltransferase: AWM72_06710.
* GDP => dGDP. dGDP + Thioredoxin disulfide + H2O <=> GDP + Thioredoxin (R02019, EC 1.17.4.1). Catalysed by ribonucleoside-diphosphate reductase alpha chain: AWM72_08575; ribonucleoside-diphosphate reductase beta chain: AWM72_08570.
* dGTP => dGMP. dGTP + H2O <=> dGMP + Diphosphate (R01855, EC 3.6.1.-). Catalysed by XTP/dITP diphosphohydrolase: AWM72_07770.
* dGMP <=> Deoxyguanosine. dGMP + H2O <=> Deoxyguanosine + Orthophosphate (R01968, EC 3.1.3.5). Catalysed by 2',3'-cyclic-nucleotide 2'-phosphodiesterase / 3'-nucleotidase / 5'-nucleotidase: AWM72_03730.
* dGMP <=> dGDP. ATP + dGMP <=> ADP + dGDP (R02090, EC 2.7.4.8). Catalysed by guanylate kinase: AWM72_01865.
* N6-Succino-2-amino-2'-deoxyadenylate => dZMP. N6-Succino-2-amino-2'-deoxyadenylate <=> dZMP + Fumarate (R12851, EC 4.3.2.2). Catalysed by adenylosuccinate lyase: AWM72_03895, AWM72_03960.
* dZMP => dZDP. dZMP + ATP <=> dZDP + ADP (R12852, EC 2.7.4.8). Catalysed by guanylate kinase: AWM72_01865.
* GTP => Guanosine 3'-diphosphate 5'-triphosphate. ATP + GTP <=> AMP + Guanosine 3'-diphosphate 5'-triphosphate (R00429, EC 2.7.6.5). Catalysed by GTP diphosphokinase / guanosine-3',5'-bis(diphosphate) 3'-diphosphatase: AWM72_08835.
* Guanosine 3'-diphosphate 5'-triphosphate <=> Guanosine 3',5'-bis(diphosphate). Guanosine 3'-diphosphate 5'-triphosphate + H2O <=> Guanosine 3',5'-bis(diphosphate) + Orthophosphate (R03409, EC 3.6.1.11, 3.6.1.40). Catalysed by exopolyphosphatase / guanosine-5'-triphosphate,3'-diphosphate pyrophosphatase: AWM72_00665.
* Guanosine 3',5'-bis(diphosphate) <=> GDP. Guanosine 3',5'-bis(diphosphate) + H2O <=> GDP + Diphosphate (R00336, EC 3.1.7.2). Catalysed by GTP diphosphokinase / guanosine-3',5'-bis(diphosphate) 3'-diphosphatase: AWM72_08835.
* ITP => IMP. ITP + H2O <=> IMP + Diphosphate (R00720, EC 3.6.1.66). Catalysed by XTP/dITP diphosphohydrolase: AWM72_07770.
* ADP-ribose => D-Ribose 5-phosphate. ADP-ribose + H2O <=> AMP + D-Ribose 5-phosphate (R01054, EC 3.6.1.13, 3.6.1.-). Catalysed by ADP-ribose diphosphatase: AWM72_01375.
* alpha-D-Ribose 1-phosphate <=> D-Ribose 5-phosphate (R01057, EC 5.4.2.2). Catalysed by phosphoglucomutase: AWM72_05805.
* XTP => Xanthosine 5'-phosphate. XTP + H2O <=> Xanthosine 5'-phosphate + Diphosphate (R02720, EC 3.6.1.66). Catalysed by XTP/dITP diphosphohydrolase: AWM72_07770.
* dITP => 2'-Deoxyinosine 5'-phosphate. dITP + H2O <=> 2'-Deoxyinosine 5'-phosphate + Diphosphate (R03531, EC 3.6.1.66). Catalysed by XTP/dITP diphosphohydrolase: AWM72_07770.
* 2',3'-Cyclic AMP => 3'-AMP. 2',3'-Cyclic AMP + H2O <=> 3'-AMP (R03537, EC 3.1.4.16). Catalysed by 2',3'-cyclic-nucleotide 2'-phosphodiesterase / 3'-nucleotidase / 5'-nucleotidase: AWM72_03730.
* 3'-AMP => Adenosine. 3'-AMP + H2O <=> Adenosine + Orthophosphate (R01562, EC 3.1.3.6). Catalysed by 2',3'-cyclic-nucleotide 2'-phosphodiesterase / 3'-nucleotidase / 5'-nucleotidase: AWM72_03730.
* 2',3'-Cyclic GMP => Guanosine 3'-phosphate. 2',3'-Cyclic GMP + H2O <=> Guanosine 3'-phosphate (R05135, EC 3.1.4.16). Catalysed by 2',3'-cyclic-nucleotide 2'-phosphodiesterase / 3'-nucleotidase / 5'-nucleotidase: AWM72_03730.
* Guanosine 3'-phosphate => Guanosine. Guanosine 3'-phosphate + H2O <=> Guanosine + Orthophosphate (R02148, EC 3.1.3.6). Catalysed by 2',3'-cyclic-nucleotide 2'-phosphodiesterase / 3'-nucleotidase / 5'-nucleotidase: AWM72_03730.

## Modules complete in this genome
* De novo purine biosynthesis, PRPP + glutamine => IMP (M00048)
* PRPP biosynthesis, ribose-5P => PRPP (M00005)
